Glycogen biosynthesis in Rubidibacter lacunae KORDI 51-2

Class: Glycan biosynthesis. Proteins placed by automatic annotation (unreviewed entries).

Member: glucose-1-phosphate adenylyltransferase (EC 2.7.7.27). Genes: glgC (KR51_00022520, U5DKV4)
  alpha-D-glucose 1-phosphate + ATP + H(+) = ADP-alpha-D-glucose + diphosphate [RHEA:12120]
Member: starch synthase (EC 2.4.1.21). Genes: glgA (KR51_00017440, U5DM59)
  [(1->4)-alpha-D-glucosyl](n) + ADP-alpha-D-glucose = [(1->4)-alpha-D-glucosyl](n+1) + ADP + H(+) [RHEA:18189]
Other members. Genes: glgB (KR51_00033940, U5DFT1)
